Thymidylate biosynthesis in Bradyrhizobium japonicum USDA 6

Genome GCF_000284375.1 (Alphaproteobacteria); 4 of 7 orthologous groups present.

- Dcd, dCTP deaminase (COG0717; EC 3.5.4.13): BJ6T_RS05525 (WP_014491310.1, 368 aa)
- Dut, dUTP pyrophosphatase (dUTPase) (COG0756; EC 3.6.1.23): BJ6T_RS03700 (WP_014490938.1, 152 aa)
- ThyA, Thymidylate synthase (COG0207; EC 2.1.1.45): BJ6T_RS14115 (WP_014493053.1, 264 aa)
- Tmk, Thymidylate kinase (COG0125; EC 2.7.4.9): BJ6T_RS25065 (WP_014495294.1, 228 aa)
Not found in this genome: NrdD (COG1328), Dut2 (COG4508), ThyX (COG1351)
